AGORA2 Cellulomonas timonensis DSM 100699: Glycine, serine, alanine, and threonine metabolism
Organism: Cellulomonas timonensis DSM 100699
17 reactions and 26 genes.

1. aspartate kinase, irreversible (ASPKi)
   L-aspartate + ATP => 4-Phospho-L-aspartate + ADP  (cytosol)
   Genes: BN3788_RS08100

2. aspartate-semialdehyde dehydrogenase (ASAD), EC 1.2.1.11
   L-Aspartate 4-semialdehyde + Nicotinamide adenine dinucleotide phosphate + hydrogenphosphate <=> 4-Phospho-L-aspartate + proton + Nicotinamide adenine dinucleotide phosphate - reduced  (cytosol)
   Genes: BN3788_RS08105

3. choline dehydrogenase (CHOLD), EC 1.1.1.-, 1.1.1.1
   Choline + Nicotinamide adenine dinucleotide => betaine aldehyde + proton + Nicotinamide adenine dinucleotide - reduced  (cytosol)
   Genes: BN3788_RS08735 or BN3788_RS13670 or BN3788_RS12915

4. homoserine dehydrogenase (NADH) (HSDx), EC 1.1.1.3
   L-homoserine + Nicotinamide adenine dinucleotide <=> L-Aspartate 4-semialdehyde + proton + Nicotinamide adenine dinucleotide - reduced  (cytosol)
   Genes: BN3788_RS08675 or BN3788_RS09520

5. homoserine dehydrogenase (NADPH) (HSDy), EC 1.1.1.3
   L-homoserine + Nicotinamide adenine dinucleotide phosphate <=> L-Aspartate 4-semialdehyde + proton + Nicotinamide adenine dinucleotide phosphate - reduced  (cytosol)
   Genes: BN3788_RS08675 or BN3788_RS09520

6. homoserine kinase (HSK), EC 2.7.1.39
   ATP + L-homoserine => ADP + proton + O-phosphonato-L-homoserine(2-)  (cytosol)
   Genes: BN3788_RS08665

7. Threonine Synthase (THRS), EC 4.2.3.1
   Water + O-phosphonato-L-homoserine(2-) => hydrogenphosphate + L-threonine  (cytosol)
   Genes: BN3788_RS08670

8. Threonine aldolase (THRAi)
   L-threonine => Acetaldehyde + Glycine  (cytosol)
   Genes: BN3788_RS17325

9. glycine-cleavage complex (GCCa), EC 1.4.4.2
   Glycine + proton + Lipoylprotein => S-Aminomethyldihydrolipoylprotein + Carbon dioxide  (cytosol)
   Genes: BN3788_RS06035

10. glycine cleavage complex (GCCb), EC 2.1.2.10
   S-Aminomethyldihydrolipoylprotein + 5,6,7,8-Tetrahydrofolate => Dihydrolipolprotein + 5,10-Methylenetetrahydrofolate + Ammonium  (cytosol)
   Genes: BN3788_RS06030 and BN3788_RS06025

11. Glycine Hydroxymethyltransferase, Reversible (GHMT2r), EC 2.1.2.1
   L-serine + 5,6,7,8-Tetrahydrofolate <=> Glycine + Water + 5,10-Methylenetetrahydrofolate  (cytosol)
   Genes: BN3788_RS03615 or BN3788_RS03450

12. L-Threonine Deaminase (THRD_L), EC 4.3.1.19
   L-threonine => 2-Oxobutanoate + Ammonium  (cytosol)
   Genes: BN3788_RS09225

13. 3-Phospho-D-glycerateNAD+ 2-oxidoreductase (PGCDr), EC 1.1.1.95
   3-Phospho-D-glycerate + Nicotinamide adenine dinucleotide <=> 3-phosphonatooxypyruvate(3-) + proton + Nicotinamide adenine dinucleotide - reduced  (cytosol)
   Genes: BN3788_RS11415 or BN3788_RS00075 or BN3788_RS01665 or BN3788_RS11435 or BN3788_RS13325

14. Phosphoserine Transaminase (PSERT), EC 2.6.1.52
   3-phosphonatooxypyruvate(3-) + L-glutamate => 2-Oxoglutarate + O-Phospho-L-serine  (cytosol)
   Genes: BN3788_RS10030

15. Phosphoserine Phosphatase (L-Serine) (PSP_L), EC 3.1.3.3
   Water + O-Phospho-L-serine => hydrogenphosphate + L-serine  (cytosol)
   Genes: BN3788_RS00090 or BN3788_RS02355 or BN3788_RS18220

16. sarcosine oxidase (SARCOX), EC 1.5.3.1
   Water + O2 + Sarcosine => formaldehyde + Glycine + Hydrogen peroxide  (cytosol)
   Genes: BN3788_RS02600

17. L-allo-Threonine Aldolase (THRA2i)
   L-Allo-threonine => Acetaldehyde + Glycine  (cytosol)
   Genes: BN3788_RS17325

Genes: BN3788_RS08105, BN3788_RS08100, BN3788_RS08735, BN3788_RS13670, BN3788_RS12915, BN3788_RS06035, BN3788_RS06030, BN3788_RS06025, BN3788_RS03615, BN3788_RS03450, BN3788_RS08675, BN3788_RS09520, BN3788_RS08665, BN3788_RS11415, BN3788_RS00075, BN3788_RS01665, BN3788_RS11435, BN3788_RS13325, BN3788_RS10030, BN3788_RS00090, BN3788_RS02355, BN3788_RS18220, BN3788_RS02600, BN3788_RS17325, BN3788_RS09225, BN3788_RS08670